Organism: Sylvietta virens. Proteins placed by automatic annotation (unreviewed entries).

Other members. Genes: Fads1_1 (SYLVIR_R05627, A0A7L0LJU7)

Pathway: polyunsaturated fatty acid biosynthesis (lipid metabolism) in Sylvietta virens.
